Organism: Nyctibius grandis. Proteins placed by automatic annotation (unreviewed entries).

Member: glycogen(starch) synthase (EC 2.4.1.11). Genes: Gys2 (NYCGRA_R03636, A0A7L2GX64)
  [(1->4)-alpha-D-glucosyl](n) + UDP-alpha-D-glucose = [(1->4)-alpha-D-glucosyl](n+1) + UDP + H(+) [RHEA:18549]
Member: UTP--glucose-1-phosphate uridylyltransferase (EC 2.7.7.9). Genes: Ugp2 (NYCGRA_R07188, A0A7L2G0D9)
  alpha-D-glucose 1-phosphate + UTP + H(+) = UDP-alpha-D-glucose + diphosphate [RHEA:19889]

Pathway: glycogen biosynthesis (glycan biosynthesis) in Nyctibius grandis.
